2-deoxy-D-ribose 1-phosphate degradation in Variimorphobacter saccharofermentans

Class: Carbohydrate degradation. Proteins placed by automatic annotation (unreviewed entries).

Sub-pathway: D-glyceraldehyde 3-phosphate and acetaldehyde from 2-deoxy-alpha-D-ribose 1-phosphate
Step 2 of 2: deoxyribose-phosphate aldolase (EC 4.1.2.4). Genes: deoC (H0486_12965, A0A839K1Z8)
  2-deoxy-D-ribose 5-phosphate = D-glyceraldehyde 3-phosphate + acetaldehyde [RHEA:12821]
